Organism: Chlamydomonas reinhardtii
Source: MapMan bin assignment (PLAZA 5.0)

Core components (2):
- CHLRE_04g213800v5 (uncharacterized protein)
- CHLRE_16g652950v5 (uncharacterized protein)

Associated factors (3):
- CHLRE_07g320950v5 (uncharacterized protein)
- CHLRE_10g441050v5 (uncharacterized protein)
- CHLRE_16g675246v5 (uncharacterized protein)

MapMan bin: Chromatin organisation > post-translational histone modification > PRC1 bifunctional histone ubiquitination and methylation reader complex
Identifier: 12.3.6
Parent bin: Chromatin organisation > post-translational histone modification
Child terms with annotated genes: Chromatin organisation > post-translational histone modification > PRC1 bifunctional histone ubiquitination and methylation reader complex > core components (2); Chromatin organisation > post-translational histone modification > PRC1 bifunctional histone ubiquitination and methylation reader complex > associated factors (3)
